MapMan bin: Cytoskeleton organisation > microtubular network > microtubule Tubulin heterodimer formation > gamma-Tubulin Ring Complex (gamma-TuRC) > component GCP4
Species: Arabidopsis thaliana
Database: MapMan bin assignment (MapMan store resource 532)
Identifier: 20.1.2.1.4
Parent bin: Cytoskeleton organisation > microtubular network > microtubule Tubulin heterodimer formation > gamma-Tubulin Ring Complex (gamma-TuRC)

Genes assigned to this bin (1):
- GCP4 (GAMMA-TUBULIN COMPLEX PROTEIN 4)
